Organism: Gossypium hirsutum
Source: MapMan bin assignment (PLAZA 5.0)

Cytoplasm-localized complex (50):
Gohir.A12G208400, Gohir.D12G211000, Gohir.A07G022112, Gohir.A10G036600, Gohir.D05G044600, Gohir.D04G002700, Gohir.D05G303700, Gohir.A08G125800, Gohir.D09G163400, Gohir.D05G157500, Gohir.D08G269500, Gohir.A10G238000, Gohir.D08G266600, Gohir.A05G042900, Gohir.D11G024400, Gohir.A09G167500, Gohir.A08G245600, Gohir.D03G171000, Gohir.D06G167001, Gohir.D11G029200, Gohir.D10G249900, Gohir.D07G012800, Gohir.A01G229500, Gohir.D05G139000, Gohir.A05G040300,
Gohir.A12G251300, Gohir.A09G183900, Gohir.A12G235900, Gohir.A05G413400, Gohir.A03G001200, Gohir.D11G101000, Gohir.D08G146900, Gohir.A11G024800, Gohir.A11G030500, Gohir.D10G075300, Gohir.D05G041800, Gohir.A06G161000, Gohir.A05G137000, Gohir.A10G076232, Gohir.A08G248500, Gohir.D10G037250, Gohir.A05G154550, Gohir.D12G237100, Gohir.D01G219400, Gohir.A05G304632, Gohir.A11G096300, Gohir.D07G022400, Gohir.D12G252100, Gohir.D09G178700, Gohir.A07G013000

Recruitment factor (12):
Gohir.A03G119500 Gohir.A04G141900 Gohir.A07G061600 Gohir.A09G176000 Gohir.A12G056400 Gohir.A12G269400 Gohir.D02G142900 Gohir.D04G186900 Gohir.D07G066300 Gohir.D09G170300 Gohir.D12G055800 Gohir.D12G269900

Regulatory phosphatase positive regulator (6):
Gohir.A05G077900, Gohir.A07G113500, Gohir.A09G100100, Gohir.D05G080700, Gohir.D07G117200, Gohir.D09G099500

Plasma membrane-localized (2):
Gohir.A02G125900, Gohir.D03G054700

MapMan bin: Phytohormone action > abscisic acid > perception and signalling > receptor activities
Identifier: 11.1.2.1
Parent bin: Phytohormone action > abscisic acid > perception and signalling
Child terms with annotated genes: Phytohormone action > abscisic acid > perception and signalling > receptor activities > cytoplasm-localized receptor complex (50); Phytohormone action > abscisic acid > perception and signalling > receptor activities > recruitment factor (CAR) (12); Phytohormone action > abscisic acid > perception and signalling > receptor activities > regulatory phosphatase positive regulator (EAR1) (6); Phytohormone action > abscisic acid > perception and signalling > receptor activities > plasma membrane-localized receptor (GTG) (2)
